IMP biosynthesis via de novo pathway in Thiemannella venezuelensis

Class: Purine metabolism. Proteins placed by automatic annotation (unreviewed entries).

Sub-pathway: IMP from 5-formamido-1-(5-phospho-D-ribosyl)imidazole-4-carboxamide
Step 1 of 1: IMP cyclohydrolase (EC 3.5.4.10); phosphoribosylaminoimidazolecarboxamide formyltransferase (EC 2.1.2.3). Genes: purH (FHS22_001536, A0A841D1S3)
  IMP + H2O = 5-formamido-1-(5-phospho-D-ribosyl)imidazole-4-carboxamide [RHEA:18445]
  (6R)-10-formyltetrahydrofolate + 5-amino-1-(5-phospho-beta-D-ribosyl)imidazole-4-carboxamide = 5-formamido-1-(5-phospho-D-ribosyl)imidazole-4-carboxamide + (6S)-5,6,7,8-tetrahydrofolate [RHEA:22192]

Sub-pathway: N(1)-(5-phospho-D-ribosyl)glycinamide from 5-phospho-alpha-D-ribose 1-diphosphate
Step 1 of 2: amidophosphoribosyltransferase (EC 2.4.2.14). Genes: purF (FHS22_006755, A0A841DA05)
  5-phospho-beta-D-ribosylamine + L-glutamate + diphosphate = 5-phospho-alpha-D-ribose 1-diphosphate + L-glutamine + H2O [RHEA:14905]
Step 2 of 2: phosphoribosylamine--glycine ligase (EC 6.3.4.13). Genes: purD (FHS22_000266, A0A841CY30)
  5-phospho-beta-D-ribosylamine + glycine + ATP = N(1)-(5-phospho-beta-D-ribosyl)glycinamide + ADP + phosphate + H(+) [RHEA:17453]

Sub-pathway: N(2)-formyl-N(1)-(5-phospho-D-ribosyl)glycinamide from N(1)-(5-phospho-D-ribosyl)glycinamide (10-formyl THF route)
Step 1 of 1: phosphoribosylglycinamide formyltransferase 1 (EC 2.1.2.2). Genes: FHS22_001537 (A0A841D1J7)
  N(1)-(5-phospho-beta-D-ribosyl)glycinamide + (6R)-10-formyltetrahydrofolate = N(2)-formyl-N(1)-(5-phospho-beta-D-ribosyl)glycinamide + (6S)-5,6,7,8-tetrahydrofolate + H(+) [RHEA:15053]

Sub-pathway: 5-amino-1-(5-phospho-D-ribosyl)imidazole from N(2)-formyl-N(1)-(5-phospho-D-ribosyl)glycinamide
Step 1 of 2: phosphoribosylformylglycinamidine synthase (EC 6.3.5.3). Genes: purS (FHS22_006771, A0A841DGP8), purL (FHS22_006768, A0A841DH96)
  N(2)-formyl-N(1)-(5-phospho-beta-D-ribosyl)glycinamide + L-glutamine + ATP + H2O = 2-formamido-N(1)-(5-O-phospho-beta-D-ribosyl)acetamidine + L-glutamate + ADP + phosphate + H(+) [RHEA:17129]
Step 1 of 2: phosphoribosylformylglycinamidine synthase (EC 6.3.5.3); glutaminase (EC 3.5.1.2). Genes: purQ (FHS22_006769, A0A841DK20)
  N(2)-formyl-N(1)-(5-phospho-beta-D-ribosyl)glycinamide + L-glutamine + ATP + H2O = 2-formamido-N(1)-(5-O-phospho-beta-D-ribosyl)acetamidine + L-glutamate + ADP + phosphate + H(+) [RHEA:17129]
  L-glutamine + H2O = L-glutamate + NH4(+) [RHEA:15889]
Step 2 of 2: phosphoribosylformylglycinamidine cyclo-ligase (EC 6.3.3.1). Genes: purM (FHS22_006754, A0A841DBE0)
  2-formamido-N(1)-(5-O-phospho-beta-D-ribosyl)acetamidine + ATP = 5-amino-1-(5-phospho-beta-D-ribosyl)imidazole + ADP + phosphate + H(+) [RHEA:23032]

Sub-pathway: 5-amino-1-(5-phospho-D-ribosyl)imidazole-4-carboxylate from 5-amino-1-(5-phospho-D-ribosyl)imidazole (N5-CAIR route)
Step 1 of 2: 5-(carboxyamino)imidazole ribonucleotide synthase (EC 6.3.4.18). Genes: purK (FHS22_001432, A0A841CZF2)
  5-amino-1-(5-phospho-beta-D-ribosyl)imidazole + hydrogencarbonate + ATP = 5-carboxyamino-1-(5-phospho-D-ribosyl)imidazole + ADP + phosphate + 2 H(+) [RHEA:19317]
Step 2 of 2: 5-(carboxyamino)imidazole ribonucleotide mutase (EC 5.4.99.18). Genes: purE (FHS22_001431, A0A841CUU6)
  5-carboxyamino-1-(5-phospho-D-ribosyl)imidazole + H(+) = 5-amino-1-(5-phospho-D-ribosyl)imidazole-4-carboxylate [RHEA:13193]

Sub-pathway: 5-amino-1-(5-phospho-D-ribosyl)imidazole-4-carboxamide from 5-amino-1-(5-phospho-D-ribosyl)imidazole-4-carboxylate
Step 1 of 2: phosphoribosylaminoimidazolesuccinocarboxamide synthase (EC 6.3.2.6). Genes: purC (FHS22_000263, A0A841CYK4)
  5-amino-1-(5-phospho-D-ribosyl)imidazole-4-carboxylate + L-aspartate + ATP = (2S)-2-[5-amino-1-(5-phospho-beta-D-ribosyl)imidazole-4-carboxamido]succinate + ADP + phosphate + 2 H(+) [RHEA:22628]
Step 2 of 2: adenylosuccinate lyase (EC 4.3.2.2). Genes: FHS22_007385 (A0A841DGC1)
  (2S)-2-[5-amino-1-(5-phospho-beta-D-ribosyl)imidazole-4-carboxamido]succinate = 5-amino-1-(5-phospho-beta-D-ribosyl)imidazole-4-carboxamide + fumarate [RHEA:23920]
  N(6)-(1,2-dicarboxyethyl)-AMP = fumarate + AMP [RHEA:16853]

Sub-pathway: formate from 10-formyl-5,6,7,8-tetrahydrofolate
Step 1 of 1: formyltetrahydrofolate deformylase (EC 3.5.1.10). Genes: purU (FHS22_001867, A0A841D574)
  (6R)-10-formyltetrahydrofolate + H2O = (6S)-5,6,7,8-tetrahydrofolate + formate + H(+) [RHEA:19833]
